D-Glutamine and D-glutamate metabolism in unclassified Phascolarctobacterium (metagenomic species pangenome msp_1495)
Subsystem of Gut microbiome atlas model msp_1495, a genome-scale metabolic model of unclassified Phascolarctobacterium (metagenomic species pangenome msp_1495). It holds 3 reactions.
The model file names no subsystems; reactions are grouped by the subsystem or pathway that their identifiers have in BiGG, VMH, KEGG or MetaCyc, so a group may be only a fragment of its pathway.

1. L-Glutamate racemase, EC 5.1.1.3
   L-Glutamate <=> D-Glutamate  (cytosol)

2. UDP-N-acetylmuramoyl-L-alanine:D-glutamate ligase(ADP-forming), EC 6.3.2.9
   ATP + D-Glutamate + UDP-N-acetylmuramoyl-L-alanine => ADP + Phosphate + H+ + UDP-N-acetylmuramoyl-L-alanyl-D-glutamate  (cytosol)

3. UDP-N-acetylmuramate:L-alanine ligase (ADP-forming), EC 6.3.2.8
   ATP + L-Alanine + UDP-MurNAc => ADP + Phosphate + H+ + UDP-N-acetylmuramoyl-L-alanine  (cytosol)